Carbohydrate-active enzymes of one genome, by CAZy family (locus or protein name [GenBank protein]).
Glycoside Hydrolases (GH) in 50 proteins; GlycosylTransferases (GT) in 53 proteins; Polysaccharide Lyases (PL) in 3 proteins; Carbohydrate Esterases (CE) in 3 proteins; Carbohydrate-Binding Modules (CBM) in 8 proteins

GH1 (1): CFBP5877_23120 [QCL81965.1]
GH2 (2): CFBP5877_06335 [QCL78734.1]; CFBP5877_11595 [QCL79643.1]
GH3 (1): CFBP5877_07170 (NagZ) [QCL78876.1]
GH4 (2): CFBP5877_15315 [QCL80547.1]; CFBP5877_15340 [QCL80552.1]
GH8 (1): CFBP5877_16755 [QCL80809.1]
GH10 (1): CFBP5877_10505 [QCL79461.1]
GH13 (4): CFBP5877_01495 [QCL77888.1]; CFBP5877_10140 [QCL79400.1]; CFBP5877_19830 (AmyA) [QCL81375.1]; CFBP5877_28645 [QCL83062.1]
GH16 (2): CFBP5877_18030 [QCL81047.1]; CFBP5877_20735 [QCL81535.1]
GH19 (1): CFBP5877_03340 [QCL78207.1]
GH20 (1): CFBP5877_11700 [QCL79661.1]
GH23 (4): CFBP5877_09245 [QCL79236.1]; CFBP5877_09270 [QCL79240.1]; CFBP5877_03870 [QCL80234.1]; CFBP5877_23920 [QCL82341.1]
GH25 (2): CFBP5877_14070 [QCL80077.1]; CFBP5877_09285 [QCL79242.1]
GH26 (1): CFBP5877_16780 [QCL80814.1]
GH28 (2): CFBP5877_15885 [QCL80653.1]; CFBP5877_23755 [QCL82071.1]
GH31 (1): CFBP5877_16640 [QCL80790.1]
GH32 (1): CFBP5877_03290 [QCL78199.1]
GH33 (1): CFBP5877_19540 [QCL81324.1]
GH51 (1): CFBP5877_23885 [QCL82095.1]
GH88 (1): CFBP5877_21830 [QCL81727.1]
GH102 (1): CFBP5877_12955 [QCL79887.1]
GH103 (4): CFBP5877_09290 [QCL79243.1]; CFBP5877_13390 [QCL79962.1]; CFBP5877_11145 [QCL79568.1]; CFBP5877_19235 [QCL81268.1]
GH105 (2): CFBP5877_15880 [QCL80652.1]; CFBP5877_23760 [QCL82072.1]
GH127 (1): CFBP5877_26965 [QCL82874.1]
GH154 (2): CFBP5877_21850 [QCL81731.1]; CFBP5877_23865 [QCL82091.1]
GHnc (4): CFBP5877_01385 [QCL80191.1]; CFBP5877_10930 [QCL79532.1]; CFBP5877_17970 [QCL81037.1]; CFBP5877_28200 [QCL82989.1]
GT1 (2): CFBP5877_11680 [QCL79657.1]; CFBP5877_11670 [QCL79656.1]
GT2 (14): CFBP5877_16790 [QCL80816.1]; CFBP5877_20715 [QCL81531.1]; CFBP5877_10515 [QCL79463.1]; CFBP5877_10510 [QCL79462.1]; CFBP5877_00685 [QCL80175.1]; CFBP5877_20750 [QCL81538.1]; CFBP5877_20725 [QCL81533.1]; CFBP5877_15670 [QCL80614.1]; CFBP5877_20765 [QCL81541.1]; CFBP5877_20720 [QCL81532.1]; CFBP5877_15490 [QCL80582.1]; CFBP5877_16765 (BcsA) [QCL80811.1]; CFBP5877_09770 [QCL79329.1]; CFBP5877_24365 [QCL82345.1]
GT4 (12): CFBP5877_18000 [QCL81042.1]; CFBP5877_17965 [QCL81036.1]; CFBP5877_10150 [QCL79401.1]; CFBP5877_11635 [QCL79650.1]; CFBP5877_04925 [QCL78479.1]; CFBP5877_09585 [QCL79296.1]; CFBP5877_18005 [QCL81043.1]; CFBP5877_11675 (fragment) [QCL80356.1]; CFBP5877_01820 [QCL77944.1]; CFBP5877_16565 [QCL80776.1]; CFBP5877_18010 [QCL81044.1]; CFBP5877_17950 [QCL81033.1]
GT5 (2): CFBP5877_20845 (GlgA) [QCL81555.1]; CFBP5877_25675 (GlgA) [QCL82501.1]
GT19 (1): CFBP5877_05665 [QCL78608.1]
GT21 (1): CFBP5877_07685 [QCL80295.1]
GT25 (2): CFBP5877_07640 [QCL78956.1]; CFBP5877_08980 [QCL79188.1]
GT26 (1): CFBP5877_10525 [QCL80334.1]
GT28 (1): CFBP5877_09165 (MurG) [QCL79221.1]
GT30 (1): CFBP5877_02010 [QCL77979.1]
GT32 (1): CFBP5877_11645 [QCL80355.1]
GT35 (1): CFBP5877_20860 [QCL81558.1]
GT41 (1): CFBP5877_20340 [QCL81463.1]
GT51 (5): CFBP5877_12335 (MtgA) [QCL79779.1]; CFBP5877_03230 [QCL78191.1]; CFBP5877_05435 [QCL78570.1]; CFBP5877_13450 [QCL79971.1]; CFBP5877_18545 (PbpC) [QCL81143.1]
GT84+GH189+GH94 (1): CFBP5877_12385 [QCL79789.1]
GT102+GT103 (1): CFBP5877_15665 [QCL80613.1]
GT119 (1): CFBP5877_09170 (FtsW) [QCL79222.1]
GT121 (1): CFBP5877_00700 [QCL77757.1]
GTnc (3): CFBP5877_20730 [QCL81534.1]; CFBP5877_02145 [QCL78004.1]; CFBP5877_01460 (fragment) [QCL77882.1]
PL5 (2): CFBP5877_24380 [QCL82185.1]; CFBP5877_24410 [QCL82191.1]
PL33 (1): CFBP5877_21815 [QCL81724.1]
CE4 (1): CFBP5877_10300 (PuuE) [QCL79428.1]
CE9 (1): CFBP5877_11760 (NagA) [QCL79672.1]
CE11 (1): CFBP5877_09120 [QCL79213.1]
CBM48+GH13 (4): CFBP5877_20855 (GlgB) [QCL81557.1]; CFBP5877_20835 (GlgX) [QCL81553.1]; CFBP5877_25360 (TreZ) [QCL82454.1]; CFBP5877_25315 (GlgX) [QCL82446.1]
CBM50 (3): CFBP5877_13095 (LysM) [QCL79913.1]; CFBP5877_19190 [QCL81260.1]; CFBP5877_04090 [QCL78336.1]
CBM50+CBM50 (1): CFBP5877_07125 [QCL78868.1]

Together, these records describe Agrobacterium tumefaciens CFBP5877.